Predicted complex BTN1A1-CAPN15-HERPUD1-LY6G6D and others
Organism: Homo sapiens
Complex Portal accession: CPX-20879

Components:
- CAPN15 (Calpain-15, UniProt O75808)
- LY6G6D (Lymphocyte antigen 6 complex locus protein G6d, UniProt O95868)
- BTN1A1 (Butyrophilin subfamily 1 member A1, UniProt Q13410)
- HERPUD1 (Homocysteine-responsive endoplasmic reticulum-resident ubiquitin-like domain member 1 protein, UniProt Q15011)
- RNF139 (E3 ubiquitin-protein ligase RNF139, UniProt Q8WU17)

hu.MAP: huMAP3_11882.1
Evidence: machine learning method evidence used in automatic assertion (ECO:0008004)